ErbB signaling pathway - Poecilia formosa (Amazon molly)
KEGG pathway pfor04012
Organism: Poecilia formosa (Amazon molly) (Eukaryotes > Animals > Fishes > other Teleostei)
The steps and any description are KEGG's general ones. This genome's genes are matched to them by orthology.
Class: Environmental Information Processing > Signal transduction

[Interactions and regulation (reference wiring, genes placed by orthology)]
* egf activates egfra/103156750 [EGFR].
* egfra/103156750 [EGFR] activates plcg1/plcg2/103129695 [PLCG1], stat5a/103142484 [STAT5B], crk/crkl/103147366 [CRK] and shc1 group (shc1, shc2, shc3, shc4) by phosphorylation.
* egfra/103156750 [EGFR] activates src/103134564 [SRC] and grb2b.
* plcg1/plcg2/103129695 [PLCG1] is linked to camk2b1 group (camk2b1, camk2g2, camk2d2, camk2a, camk2b2, 103129281 [CAMK2], 103129593 [CAMK2], 103145144 [CAMK2]) via D-myo-Inositol 1,4,5-trisphosphate.
* plcg1/plcg2/103129695 [PLCG1] is linked to prkcab group (prkcab, prkcaa, prkcbb, prkcg, 103129836 [PRKCB]) via Diacylglycerol.
* src/103134564 [SRC] activates ptk2 by phosphorylation.
* crk/crkl/103147366 [CRK] activates abl1/abl2.
* shc1 group activates grb2b.
* grb2b activates sos1/sos2.
* sos1/sos2 activates hrasb group (hrasb, kras, 103151608 [HRAS], 103145420 [KRAS]).
* hrasb group activates braf/raf1a/araf.
* braf/raf1a/araf activates map2k1/map2k2a by phosphorylation.
* map2k1/map2k2a activates mapk1/mapk3 by phosphorylation.
* mapk1/mapk3 activates mych group (mych, 103149787 [MYC], 103149788 [MYC], 103156129 [MYC]) and elk1 by phosphorylation.
* grb2b activates gab1/103149126 [GAB1].
* gab1/103149126 [GAB1] activates pik3cb group (pik3cb, pik3cd, pik3r3, pik3r2, pik3r1, 103139967 [PIK3CA_B_D], 103145912 [PIK3CA_B_D], 103155249 [PIK3CA_B_D], 103140025 [PIK3R1_2_3], 103143835 [PIK3R1_2_3], 103143838 [PIK3R1_2_3], 103143872 [PIK3R1_2_3]).
* pik3cb group is linked to akt1 group (akt1, akt3a, akt2, akt3b) via Phosphatidylinositol-3,4,5-trisphosphate.
* akt1 group activates mtor by phosphorylation.
* akt1 group inhibits badb, gsk3ba and cdkn1ba by phosphorylation.
* mtor activates rps6kb1a/rps6kb1b/103143882 [RPS6KB] by phosphorylation.
* mtor inhibits eif4ebp1/103145745 [EIF4EBP1] by phosphorylation.
* egfra/103156750 [EGFR] activates plcg1/plcg2/103129695 [PLCG1], cbl/103145535 [CBL], stat5a/103142484 [STAT5B] and crk/crkl/103147366 [CRK] by phosphorylation.
* egfra/103156750 [EGFR] activates src/103134564 [SRC] and grb2b.
* egfra/103156750 [EGFR] acts indirectly on nck1b/nck2a.
* nck1b/nck2a activates pak1 group (pak1, pak2b, pak4, pak5, pak6, pak6b, 103146552 [PAK2], 103141826 [PAK3]).
* pak1 group acts indirectly on map2k4b/map2k7.
* map2k4b/map2k7 activates mapk8a group (mapk8a, mapk9, mapk10, mapk8b) by phosphorylation.
* mapk8a group activates jun/june and elk1 by phosphorylation.
* tgfa activates egfra/103156750 [EGFR].
* btc activates egfra/103156750 [EGFR] and erbb4b/103148684 [ERBB4].
* erbb4b/103148684 [ERBB4] activates shc1 group by phosphorylation.
* erbb4b/103148684 [ERBB4] activates grb2b and pik3cb group.
* erbb4b/103148684 [ERBB4] activates stat5a/103142484 [STAT5B] by phosphorylation.
* 103144528 [HBEGF]/103144529 [HBEGF] activates egfra/103156750 [EGFR] and erbb4b/103148684 [ERBB4].
* ereg activates egfra/103156750 [EGFR] and erbb4b/103148684 [ERBB4].
* erbb2 activates shc1 group by phosphorylation.
* erbb2 activates grb2b.
* nrg2a/103149276 [NRG2] activates erbb3b/103143265 [ERBB3]/107837029 [ERBB3] and erbb4b/103148684 [ERBB4].
* erbb3b/103143265 [ERBB3]/107837029 [ERBB3] activates pik3cb group.
* The complex of erbb3b/103143265 [ERBB3]/107837029 [ERBB3] + erbb2 activates shc1 group by phosphorylation.
* The complex of erbb3b/103143265 [ERBB3]/107837029 [ERBB3] + erbb2 activates grb2b.
* 103151906 [NRG3] activates erbb4b/103148684 [ERBB4].
* nrg4 activates erbb4b/103148684 [ERBB4].
* The complex of erbb4b/103148684 [ERBB4] + erbb2 activates shc1 group by phosphorylation.
* The complex of erbb4b/103148684 [ERBB4] + erbb2 activates grb2b and pik3cb group.

[Genes]
* 103139967: phosphatidylinositol 4,5-bisphosphate 3-kinase catalytic subunit alpha isoform [K00922; EC 2.7.1.153]
* pik3cb (103140707): phosphatidylinositol 4,5-bisphosphate 3-kinase catalytic subunit beta isoform isoform X1 [K00922; EC 2.7.1.153]
* 103145912: phosphatidylinositol 4,5-bisphosphate 3-kinase catalytic subunit alpha isoform-like [K00922; EC 2.7.1.153]
* 103155249: phosphatidylinositol 4,5-bisphosphate 3-kinase catalytic subunit alpha isoform-like [K00922; EC 2.7.1.153]
* pik3cd (103155589): phosphatidylinositol 4,5-bisphosphate 3-kinase catalytic subunit delta isoform isoform X1 [K00922; EC 2.7.1.153]
* 103129695: 1-phosphatidylinositol 4,5-bisphosphate phosphodiesterase gamma-1-like [K01116; EC 3.1.4.11]
* plcg1 (103141866): 1-phosphatidylinositol 4,5-bisphosphate phosphodiesterase gamma-1 [K01116; EC 3.1.4.11]
* badb (103153616): bcl2-associated agonist of cell death isoform X1 [K02158]
* 103140025: phosphatidylinositol 3-kinase regulatory subunit gamma-like isoform X2 [K02649]
* 103143835: phosphatidylinositol 3-kinase regulatory subunit alpha-like [K02649]
* 103143838: phosphatidylinositol 3-kinase regulatory subunit gamma-like isoform X1 [K02649]
* 103143872: phosphatidylinositol 3-kinase regulatory subunit alpha-like [K02649]
* pik3r3 (103149961): phosphatidylinositol 3-kinase regulatory subunit gamma isoform X4 [K02649]
* pik3r2 (103153044): phosphatidylinositol 3-kinase regulatory subunit beta isoform X1 [K02649]
* pik3r1 (103154504): phosphatidylinositol 3-kinase regulatory subunit alpha isoform X1 [K02649]
* prkcab (103141622): protein kinase C alpha type isoform X1 [K02677; EC 2.7.11.13]
* prkcaa (103148441): protein kinase C alpha type isoform X4 [K02677; EC 2.7.11.13]
* 103151608: GTPase HRas-like [K02833]
* hrasb (103151612): GTPase HRas [K02833]
* gsk3ba (103129498): glycogen synthase kinase-3 beta isoform X2 [K03083; EC 2.7.11.26]
* sos1 (103131947): son of sevenless [K03099]
* sos2 (103144731): son of sevenless [K03099]
* egf (103137346): epidermal growth factor [K04357]
* egfra (103135727): epidermal growth factor receptor [K04361; EC 2.7.10.1]
* 103156750: melanoma receptor tyrosine-protein kinase isoform X1 [K04361; EC 2.7.10.1]
* grb2b (103143677): growth factor receptor-bound protein 2 [K04364]
* braf (103130320): serine/threonine-protein kinase B-raf isoform X2 [K04365; EC 2.7.11.1]
* raf1a (103145099): RAF proto-oncogene serine/threonine-protein kinase isoform X2 [K04366; EC 2.7.11.1]
* map2k1 (103141267): dual specificity mitogen-activated protein kinase kinase 1 [K04368; EC 2.7.12.2]
* map2k2a (103149822): dual specificity mitogen-activated protein kinase kinase 2 [K04369; EC 2.7.12.2]
* mapk1 (103134874): mitogen-activated protein kinase 1 [K04371; EC 2.7.11.24]
* mapk3 (103153338): mitogen-activated protein kinase 1-like [K04371; EC 2.7.11.24]
* elk1 (103131930): ETS domain-containing protein Elk-1 isoform X1 [K04375]
* 103149787: transcriptional regulator Myc-like [K04377]
* 103149788: transcriptional regulator Myc-like [K04377]
* 103156129: transcriptional regulator Myc-B-like [K04377]
* mych (103156957): transcriptional regulator Myc-like [K04377]
* pak1 (103138236): serine/threonine-protein kinase PAK 1 isoform X1 [K04409; EC 2.7.11.1]
* pak2b (103137081): serine/threonine-protein kinase PAK 2 [K04410; EC 2.7.11.1]
* 103146552: serine/threonine-protein kinase PAK 2-like [K04410; EC 2.7.11.1]
* map2k4b (103144535): dual specificity mitogen-activated protein kinase kinase 4 isoform X1 [K04430; EC 2.7.12.2]
* map2k7 (103153184): dual specificity mitogen-activated protein kinase kinase 7 isoform X1 [K04431; EC 2.7.12.2]
* crk (103145206): adapter molecule crk-like [K04438]
* crkl (103147332): crk-like protein [K04438]
* 103147366: crk-like protein [K04438]
* mapk8a (103134016): mitogen-activated protein kinase 8-like isoform X1 [K04440; EC 2.7.11.24]
* mapk9 (103135541): mitogen-activated protein kinase 9 isoform X2 [K04440; EC 2.7.11.24]
* mapk10 (103142718): mitogen-activated protein kinase 10 isoform X1 [K04440; EC 2.7.11.24]
* mapk8b (103143577): mitogen-activated protein kinase 8 isoform X2 [K04440; EC 2.7.11.24]
* jun (103137045): transcription factor AP-1-like [K04448]
* jun (103140033): transcription factor AP-1 [K04448]
* june (103153938): transcription factor jun-D-like [K04448]
* akt1 (103136096): RAC-alpha serine/threonine-protein kinase [K04456; EC 2.7.11.1]
* akt3a (103137460): RAC-gamma serine/threonine-protein kinase [K04456; EC 2.7.11.1]
* akt2 (103145381): RAC-beta serine/threonine-protein kinase [K04456; EC 2.7.11.1]
* akt3b (103150748): RAC-gamma serine/threonine-protein kinase-like isoform X1 [K04456; EC 2.7.11.1]
* 103129281: calcium/calmodulin-dependent protein kinase type II delta 1 chain-like isoform X1 [K04515; EC 2.7.11.17]
* 103129593: calcium/calmodulin-dependent protein kinase type II subunit delta isoform X1 [K04515; EC 2.7.11.17]
* camk2b1 (103134902): calcium/calmodulin-dependent protein kinase type II subunit beta isoform X20 [K04515; EC 2.7.11.17]
* camk2g2 (103137428): calcium/calmodulin-dependent protein kinase type II subunit gamma isoform X1 [K04515; EC 2.7.11.17]
* camk2d2 (103137807): calcium/calmodulin-dependent protein kinase type II delta 2 chain [K04515; EC 2.7.11.17]
* camk2a (103141082): calcium/calmodulin-dependent protein kinase type II subunit alpha [K04515; EC 2.7.11.17]
* 103145144: calcium/calmodulin-dependent protein kinase type II subunit gamma-like isoform X5 [K04515; EC 2.7.11.17]
* camk2b2 (103151746): calcium/calmodulin-dependent protein kinase type II subunit beta isoform X1 [K04515; EC 2.7.11.17]
* rps6kb1a (103142092): ribosomal protein S6 kinase beta-1-like [K04688; EC 2.7.11.1]
* 103143882: ribosomal protein S6 kinase beta-2-like isoform X2 [K04688; EC 2.7.11.1]
* rps6kb1b (103153980): ribosomal protein S6 kinase beta-1 [K04688; EC 2.7.11.1]
* cbl (103136255): E3 ubiquitin-protein ligase CBL [K04707; EC 2.3.2.27]
* 103145535: E3 ubiquitin-protein ligase CBL-like [K04707; EC 2.3.2.27]
* erbb2 (103152369): receptor tyrosine-protein kinase erbB-2 isoform X1 [K05083; EC 2.7.10.1]
* erbb3b (103141120): receptor tyrosine-protein kinase erbB-3-like isoform X1 [K05084; EC 2.7.10.1]
* 103143265: receptor tyrosine-protein kinase erbB-3 isoform X1 [K05084; EC 2.7.10.1]
* 107837029: receptor tyrosine-protein kinase erbB-3-like [K05084; EC 2.7.10.1]
* erbb4b (103141507): receptor tyrosine-protein kinase erbB-4 [K05085; EC 2.7.10.1]
* 103148684: receptor tyrosine-protein kinase erbB-4-like isoform X1 [K05085; EC 2.7.10.1]
* nrg2a (103141257): neuregulin 2 [K05456]
* 103149276: neuregulin 2 [K05456]
* 103151906: pro-neuregulin-3, membrane-bound isoform-like [K05457]
* nrg4 (103147826): neuregulin 4 [K05458]
* 103134564: proto-oncogene tyrosine-protein kinase Src isoform X1 [K05704; EC 2.7.10.2]
* src (103152501): proto-oncogene tyrosine-protein kinase Src-like isoform X2 [K05704; EC 2.7.10.2]
* ptk2 (103151179): focal adhesion kinase 1 isoform X10 [K05725; EC 2.7.10.2]
* 103141826: serine/threonine-protein kinase PAK 3 isoform X1 [K05733; EC 2.7.11.1]
* pak4 (103138319): serine/threonine-protein kinase PAK 4 [K05734; EC 2.7.11.1]
* pak6 (103136083): serine/threonine-protein kinase PAK 6 isoform X1 [K05735; EC 2.7.11.1]
* pak6b (103153706): serine/threonine-protein kinase PAK 6-like isoform X3 [K05735; EC 2.7.11.1]
* pak5 (103133026): serine/threonine-protein kinase PAK 7 isoform X3 [K05736; EC 2.7.11.1]
* plcg2 (103129264): 1-phosphatidylinositol 4,5-bisphosphate phosphodiesterase gamma-2 [K05859; EC 3.1.4.11]
* shc1 (103140804): SHC-transforming protein 1 [K06279]
* abl1 (103149563): tyrosine-protein kinase ABL1 isoform X1 [K06619; EC 2.7.10.2]
* cdkn1ba (103156264): cyclin-dependent kinase inhibitor 1B-like [K06624]
* mtor (103142336): serine/threonine-protein kinase mTOR isoform X1 [K07203; EC 2.7.11.1]
* 103145745: eukaryotic translation initiation factor 4E-binding protein 3-like [K07205]
* eif4ebp1 (103151847): eukaryotic translation initiation factor 4E-binding protein 1-like [K07205]
* nck1b (103140415): NCK adaptor protein 1 [K07365]
* kras (103133675): GTPase KRas [K07827]
* 103145420: GTPase KRas [K07827]
* 103144528: proheparin-binding EGF-like growth factor [K08523]
* 103144529: proheparin-binding EGF-like growth factor [K08523]
* tgfa (103137656): transforming growth factor, alpha [K08774]
* araf (103141909): serine/threonine-protein kinase A-Raf [K08845; EC 2.7.11.1]
* abl2 (103138479): Abelson tyrosine-protein kinase 2 isoform X1 [K08887; EC 2.7.10.2]
* gab1 (103144826): GRB2-associated-binding protein 1 [K09593]
* 103149126: GRB2-associated-binding protein 1 [K09593]
* btc (103142705): probetacellulin-like [K09783]
* ereg (103142044): epiregulin [K09784]
* stat5a (103142200): signal transducer and activator of transcription 5B-like [K11224]
* 103142484: signal transducer and activator of transcription 5B-like isoform X1 [K11224]
* shc2 (103142600): SHC-transforming protein 2 [K17447]
* shc3 (103142750): SHC-transforming protein 3 [K17448]
* shc4 (103146152): SHC-transforming protein 4 [K17449]
* 103129836: protein kinase C beta type-like isoform X1 [K19662; EC 2.7.11.13]
* prkcbb (103147426): protein kinase C beta type isoform X1 [K19662; EC 2.7.11.13]
* prkcg (103136673): protein kinase C gamma type-like isoform X1 [K19663; EC 2.7.11.13]
* nck2a (103140342): NCK adaptor protein 2 [K19862]
